Organism: Pseudobacillus wudalianchiensis. Proteins placed by automatic annotation (unreviewed entries).

Sub-pathway: N(2)-acetyl-L-ornithine from L-glutamate
Step 1 of 4: amino-acid N-acetyltransferase (EC 2.3.1.1); glutamate N-acetyltransferase (EC 2.3.1.35). Genes: argJ (A8F95_14415, A0A1B9AGG9)
  L-glutamate + acetyl-CoA = N-acetyl-L-glutamate + CoA + H(+) [RHEA:24292]
  N(2)-acetyl-L-ornithine + L-glutamate = N-acetyl-L-glutamate + L-ornithine [RHEA:15349]
Step 2 of 4: acetylglutamate kinase (EC 2.7.2.8). Genes: argB (A8F95_14420, A0A1B9AGF3)
  N-acetyl-L-glutamate + ATP = N-acetyl-L-glutamyl 5-phosphate + ADP [RHEA:14629]
Step 3 of 4: N-acetyl-gamma-glutamyl-phosphate reductase (EC 1.2.1.38). Genes: argC (A8F95_14410, A0A1B9AGE7)
  N-acetyl-L-glutamate 5-semialdehyde + phosphate + NADP(+) = N-acetyl-L-glutamyl 5-phosphate + NADPH + H(+) [RHEA:21588]
Step 4 of 4: acetylornithine transaminase (EC 2.6.1.11). Genes: argD (A8F95_14425, A0A1B9AGE9)
  N(2)-acetyl-L-ornithine + 2-oxoglutarate = N-acetyl-L-glutamate 5-semialdehyde + L-glutamate [RHEA:18049]

Sub-pathway: carbamoyl phosphate from bicarbonate
Step 1 of 1: carbamoyl-phosphate synthase (glutamine-hydrolyzing) (EC 6.3.5.5). Genes: carA (A8F95_13020, A0A1B9AJF1)
  hydrogencarbonate + L-glutamine + 2 ATP + H2O = carbamoyl phosphate + L-glutamate + 2 ADP + phosphate + 2 H(+) [RHEA:18633]
  L-glutamine + H2O = L-glutamate + NH4(+) [RHEA:15889]
Step 1 of 1: carbamoyl-phosphate synthase (glutamine-hydrolyzing) (EC 6.3.5.5); carbamoyl-phosphate synthase (ammonia) (EC 6.3.4.16). Genes: carB (A8F95_13015, A0A1B9AJ65)
  hydrogencarbonate + L-glutamine + 2 ATP + H2O = carbamoyl phosphate + L-glutamate + 2 ADP + phosphate + 2 H(+) [RHEA:18633]
  hydrogencarbonate + NH4(+) + 2 ATP = carbamoyl phosphate + 2 ADP + phosphate + 2 H(+) [RHEA:18029]

Sub-pathway: L-arginine from L-ornithine and carbamoyl phosphate
Step 2 of 3: argininosuccinate synthase (EC 6.3.4.5). Genes: argG (A8F95_00570, A0A1B9B850)
  L-citrulline + L-aspartate + ATP = 2-(N(omega)-L-arginino)succinate + AMP + diphosphate + H(+) [RHEA:10932]
Step 3 of 3: argininosuccinate lyase (EC 4.3.2.1). Genes: argH (A8F95_00575, A0A1B9B820)
  2-(N(omega)-L-arginino)succinate = fumarate + L-arginine [RHEA:24020]

Not placed at a step:
Other members. Genes: argR (A8F95_02885, A0A1B9B9A0)

Pathway: L-arginine biosynthesis (amino-acid biosynthesis) in Pseudobacillus wudalianchiensis.
